Fatty acid beta-oxidation in Psychrobacter piscatorii

Class: Lipid metabolism. Proteins placed by automatic annotation (unreviewed entries).

Member: enoyl-CoA hydratase (EC 4.2.1.17); 3-hydroxyacyl-CoA dehydrogenase (EC 1.1.1.35); 3-hydroxybutyryl-CoA epimerase (EC 5.1.2.3); Delta(3)-Delta(2)-enoyl-CoA isomerase (EC 5.3.3.8). Genes: fadB (AS194_09785, A0A0T6DRF2)
  a (3S)-3-hydroxyacyl-CoA = a (2E)-enoyl-CoA + H2O [RHEA:16105]
  a (3S)-3-hydroxyacyl-CoA + NAD(+) = a 3-oxoacyl-CoA + NADH + H(+) [RHEA:22432]
  a 4-saturated-(3S)-3-hydroxyacyl-CoA = a (3E)-enoyl-CoA + H2O [RHEA:20724]
  (3S)-3-hydroxybutanoyl-CoA = (3R)-3-hydroxybutanoyl-CoA [RHEA:21760]
  a (3E)-enoyl-CoA = a 4-saturated (2E)-enoyl-CoA [RHEA:45228]
  a (3Z)-enoyl-CoA = a 4-saturated (2E)-enoyl-CoA [RHEA:45900]
Member: acetyl-CoA C-acyltransferase (EC 2.3.1.16). Genes: fadA (AS194_09790, A0A0T6DQ65)
  an acyl-CoA + acetyl-CoA = a 3-oxoacyl-CoA + CoA [RHEA:21564]
Member: 3-hydroxyacyl-CoA dehydrogenase (EC 1.1.1.35). Genes: AS194_12120 (A0A0T6DP33)
  a (3S)-3-hydroxyacyl-CoA + NAD(+) = a 3-oxoacyl-CoA + NADH + H(+) [RHEA:22432]
